Organism: Rattus norvegicus (translated from human by orthology)
Evidence: text mining, prediction, high-throughput screens or automatic expansion of pathway diagrams; not curated as such by hand

Text-mined or predicted regulation:
- Transcription factors without a cited paper, each regulates transcription of [this gene product]: E2f4, Esr1, Ets1, Fos, Foxa1, Zfp263 [PAZAR, DoRothEA confidence D]; Nfyb [JASPAR, ReMap, DoRothEA confidence C]

Target: Atrip
Identifier: D4A4M3